LPS core biosynthesis in Paraburkholderia sprentiae WSM5005

Class: Bacterial outer membrane biogenesis. Proteins placed by automatic annotation (unreviewed entries).

Member: lipid IVA 3-deoxy-D-manno-octulosonic acid transferase (EC 2.4.99.12). Genes: waaA (BJG93_09550, A0A1I9YH21)
  lipid IVA (E. coli) + CMP-3-deoxy-beta-D-manno-octulosonate = alpha-Kdo-(2->6)-lipid IVA (E. coli) + CMP + H(+) [RHEA:28066]
